One subsystem of 70348.3 (emmamglass/ProbioticsAndWomensHealth), a genome-scale metabolic model of Acinetobacter dispersus: 3 reactions and 6 genes.
The model file names no subsystems; reactions are grouped by the subsystem or pathway that their identifiers have in BiGG, VMH, KEGG or MetaCyc, so a group may be only a fragment of its pathway.
Gene identifiers with a prefix, such as bvi:Bcep1808_6306, appear to be sequence matches in KEGG and can belong to other species.

reaction | equation | compartment | EC | gene rule | PMID
Plasmanylcholine 2-acylhydrolase | 1-Radyl-2-acyl-sn-glycero-3-phosphocholine + H2O <-> 1-Alkyl-sn-glycero-3-phosphocholine + Carboxylic acid + H+ | cytosol | 3.1.1.4 | bvi:Bcep1808_6306 or ads:FPL17_04535 or mhc:MARHY1696 | -
Plasmenylethanolamine 2-acylhydrolase | Plasmenylethanolamine + H2O <-> 1-Alkenylglycerophosphoethanolamine + Carboxylic acid + H+ | cytosol | 3.1.1.4 | bvi:Bcep1808_6306 or ads:FPL17_04535 or mhc:MARHY1696 | -
Plasmenylethanolamine ethanolamine phosphohydrolase | H2O + Plasmenylethanolamine <-> 1-Alkenyl-2-acylglycerol + H+ + Phosphoethanolamine | cytosol | 3.1.4.3 | sff:FOB90_08000 or ads:FPL17_14015 or ads:FPL17_05540 | -

Subsystem: Ether lipid metabolism